Organism: Manihot esculenta
Source: MapMan bin assignment (MapMan store resource 540)

Genes assigned to this bin (2):
- LOC110629951 (ribosome biogenesis protein NSA2 homolog)
- LOC110620041 (ribosome biogenesis protein NSA2 homolog)

MapMan bin: Protein biosynthesis > ribosome biogenesis > large ribosomal subunit (LSU) > LSU processome > 60S ribosomal subunit cytoplasmic maturation > maturation factor (NSA2)
Identifier: 17.1.2.2.3.3
Parent bin: Protein biosynthesis > ribosome biogenesis > large ribosomal subunit (LSU) > LSU processome > 60S ribosomal subunit cytoplasmic maturation
